A KEGG organism pathway
Organism: Thermosphaera chiliense (Prokaryotes > Archaea > Thermoproteota > Thermosphaera)
Derived from the reference map by orthology, which does not show that the pathway is active here.
Only part of this genome's gene assignments is listed here.

Reactions
- Acetyl-CoA => Acetoacetyl-CoA. 2 Acetyl-CoA <=> CoA + Acetoacetyl-CoA (R00238, EC 2.3.1.9). Catalysed by acetyl-CoA C-acetyltransferase: IMZ38_05460.
- Propanoyl-CoA => (S)-Methylmalonyl-CoA. ATP + Propanoyl-CoA + HCO3- <=> ADP + Orthophosphate + (S)-Methylmalonyl-CoA (R01859, EC 6.4.1.3). Catalysed by acetyl-CoA/propionyl-CoA carboxylase: IMZ38_05465; biotin carboxyl carrier protein: IMZ38_05470.
- D-Ribulose 1,5-bisphosphate => 2-Phosphoglycolate + 3-Phospho-D-glycerate. D-Ribulose 1,5-bisphosphate + Oxygen <=> 3-Phospho-D-glycerate + 2-Phosphoglycolate (R03140, EC 4.1.1.39). Catalysed by ribulose-bisphosphate carboxylase large chain: rbcL (IMZ38_02205).
- 2-Phosphoglycolate => Glycolate. 2-Phosphoglycolate + H2O <=> Glycolate + Orthophosphate (R01334, EC 3.1.3.18). Catalysed by phosphoglycolate phosphatase: IMZ38_00020.
- Glycine => Ammonia. Glycine + Tetrahydrofolate + NAD+ <=> 5,10-Methylenetetrahydrofolate + Ammonia + CO2 + NADH + H+ (R01221, EC 1.4.1.27). Catalysed by glycine cleavage system P protein (glycine dehydrogenase) subunit 1: gcvPA (IMZ38_05520); dihydrolipoyl dehydrogenase: lpdA (IMZ38_05510); glycine cleavage system T protein (aminomethyltransferase): gcvT (IMZ38_05525); glycine cleavage system H protein: gcvH (IMZ38_05535).

Name of this pathway: Glyoxylate and dicarboxylate metabolism - Thermosphaera chiliense
KEGG pathway tcs00630
Class: Metabolism > Carbohydrate metabolism

Modules complete in this genome
- Pentose bisphosphate pathway (nucleoside degradation), archaea, nucleoside/NMP => 3-PGA/glycerone phosphate (M00968)
